Lysine degradation - Candidatus Brevifilum fermentans
KEGG pathway abat00310
Organism: Candidatus Brevifilum fermentans (Prokaryotes > Bacteria > Chloroflexota > Brevifilum)
Genes are placed on KEGG's reference pathway by orthology. The organism may not use every step.
Only part of this genome's gene assignments is listed here.
Class: Metabolism > Amino acid metabolism

## Reactions
- 5-Aminopentanoate <=> 5-Oxopentanoate. 5-Aminopentanoate + 2-Oxoglutarate <=> 5-Oxopentanoate + L-Glutamate (R02274, EC 2.6.1.48). Catalysed by 4-aminobutyrate aminotransferase / (S)-3-amino-2-methylpropionate transaminase / 5-aminovalerate transaminase: argD (CFX1CAM_0104).
- Acetoacetyl-CoA => Acetyl-CoA. 2 Acetyl-CoA <=> CoA + Acetoacetyl-CoA (R00238, EC 2.3.1.9). Catalysed by acetyl-CoA C-acetyltransferase: CFX1CAM_0208, CFX1CAM_1309, CFX1CAM_1391.
- Enzyme N6-(dihydrolipoyl)lysine => Enzyme N6-(lipoyl)lysine. Enzyme N6-(dihydrolipoyl)lysine + NAD+ <=> Enzyme N6-(lipoyl)lysine + NADH + H+ (R07618, EC 1.8.1.4). Catalysed by dihydrolipoyl dehydrogenase: lpd (CFX1CAM_0237).
- L-Lysine <=> (3S)-3,6-Diaminohexanoate (R00461, EC 5.4.3.2). Catalysed by lysine 2,3-aminomutase: kamA (CFX1CAM_1824).
- (2R,5S)-2,5-Diaminohexanoate <=> 2-Amino-5-oxohexanoate. (2R,5S)-2,5-Diaminohexanoate + H2O + NAD+ <=> 2-Amino-5-oxohexanoate + Ammonia + NADH + H+ (R04687, EC 1.4.1.12). Catalysed by 2,4-diaminopentanoate dehydrogenase: CFX1CAM_0745.
- (2R,5S)-2,5-Diaminohexanoate <=> 2-Amino-5-oxohexanoate. (2R,5S)-2,5-Diaminohexanoate + H2O + NADP+ <=> 2-Amino-5-oxohexanoate + Ammonia + NADPH + H+ (R04688, EC 1.4.1.12). Catalysed by 2,4-diaminopentanoate dehydrogenase: CFX1CAM_0745.
